KDO(2)-lipid A biosynthesis in Shewanella hanedai

Class: Glycolipid biosynthesis. Proteins placed by automatic annotation (unreviewed entries).

Sub-pathway: KDO(2)-lipid A from CMP-3-deoxy-D-manno-octulosonate and lipid IV(A)
Step 3 of 4: Kdo2-lipid IVA acyltransferase (EC 2.3.1.241). Genes: lpxL (FN961_01465, A0A553JV41)
  an alpha-Kdo-(2->4)-alpha-Kdo-(2->6)-lipid IVA + a fatty acyl-[ACP] = an alpha-Kdo-(2->4)-alpha-Kdo-(2->6)-(acyl)-lipid IVA + holo-[ACP] [RHEA:69396]
Step 4 of 4: acyl-Kdo2-lipid IVA acyltransferase (EC 2.3.1.243). Genes: msbB (FN961_06025, A0A553JRZ3)
  an alpha-Kdo-(2->4)-alpha-Kdo-(2->6)-(acyl)-lipid IVA + a fatty acyl-[ACP] = an alpha-Kdo-(2->4)-alpha-Kdo-(2->6)-lipid A + holo-[ACP] [RHEA:69400]

Not placed at a step:
Other members. Genes: acpP (FN961_05895, A4GNL0)
